Glycerolipid metabolism - Corynebacterium incognitum
KEGG pathway cik00561
Organism: Corynebacterium incognitum (Prokaryotes > Bacteria > Actinomycetota > Corynebacterium)
Derived from the reference map by orthology, which does not show that the pathway is active here.
Only part of this genome's gene assignments is listed here.
Class: Metabolism > Lipid metabolism

Reactions
  UDP-glucose => UDP-6-sulfoquinovose. UDP-glucose + Sulfite <=> UDP-6-sulfoquinovose + H2O (R05775, EC 3.13.1.1). Catalysed by UDP-sulfoquinovose synthase: H0194_09270.
  sn-Glycerol 3-phosphate => Glycerol. sn-Glycerol 3-phosphate + H2O <=> Glycerol + Orthophosphate (R00841, EC 3.1.3.21). Catalysed by glycerol-1-phosphatase: H0194_00025.
  Glycerol => sn-Glycerol 3-phosphate. ATP + Glycerol <=> ADP + sn-Glycerol 3-phosphate (R00847, EC 2.7.1.30). Catalysed by glycerol kinase: glpK (H0194_04980).
